Ionotropic activity of kainate receptors

Organism: Xenopus tropicalis
Source: Reactome R-XTR-451306

Inferred computationally, by protein orthology, from the curated human pathway; names of forms and residue numbers follow that pathway's proteins.

References, PMID: 16847640

Parent pathway: Activation of kainate receptors upon glutamate binding
Contains the pathways:
- Activation of Na-permeable kainate receptors

Participating genes (sub-pathways included) (2): grik1, grik2